Pentose phosphate pathway in Billgrantia pellis

Class: Carbohydrate degradation. Proteins placed by automatic annotation (unreviewed entries).

Sub-pathway: D-ribose 5-phosphate from D-ribulose 5-phosphate (non-oxidative stage)
Step 1 of 1: ribose-5-phosphate isomerase (EC 5.3.1.6). Genes: rpiA (F0A17_15620, A0A7V7FXE2)
  aldehydo-D-ribose 5-phosphate = D-ribulose 5-phosphate [RHEA:14657]

Sub-pathway: D-glyceraldehyde 3-phosphate and beta-D-fructose 6-phosphate from D-ribose 5-phosphate and D-xylulose 5-phosphate (non-oxidative stage)
Step 2 of 3: transaldolase (EC 2.2.1.2). Genes: tal (F0A17_14795, A0A7V7FZK2)
  D-sedoheptulose 7-phosphate + D-glyceraldehyde 3-phosphate = D-erythrose 4-phosphate + beta-D-fructose 6-phosphate [RHEA:17053]

Sub-pathway: D-ribulose 5-phosphate from D-glucose 6-phosphate (oxidative stage)
Step 1 of 3: glucose-6-phosphate dehydrogenase (NADP(+)) (EC 1.1.1.49); glucose-6-phosphate dehydrogenase [NAD(P)(+)] (EC 1.1.1.363). Genes: zwf (F0A17_07140, A0A7V7KHU2)
  D-glucose 6-phosphate + NADP(+) = 6-phospho-D-glucono-1,5-lactone + NADPH + H(+) [RHEA:15841]
Step 2 of 3: 6-phosphogluconolactonase (EC 3.1.1.31). Genes: pgl (F0A17_07135, A0A7V7KII1)
  6-phospho-D-glucono-1,5-lactone + H2O = 6-phospho-D-gluconate + H(+) [RHEA:12556]
